L-leucine biosynthesis in Deinococcus deserti VCD115

Class: Amino-acid biosynthesis. Proteins placed by automatic annotation (unreviewed entries).

Sub-pathway: L-leucine from 3-methyl-2-oxobutanoate
Step 1 of 4: 2-isopropylmalate synthase (EC 2.3.3.13). Genes: leuA (Deide_16870, C1CWU2)
  3-methyl-2-oxobutanoate + acetyl-CoA + H2O = (2S)-2-isopropylmalate + CoA + H(+) [RHEA:21524]
Step 2 of 4: 3-isopropylmalate dehydratase (EC 4.2.1.33). Genes: leuC (Deide_12420, C1CVE2), leuC (Deide_13470, C1CVR9)
  (2R,3S)-3-isopropylmalate = (2S)-2-isopropylmalate [RHEA:32287]
Step 3 of 4: 3-isopropylmalate dehydrogenase (EC 1.1.1.85). Genes: leuB (Deide_12390, C1CVD9)
  (2R,3S)-3-isopropylmalate + NAD(+) = 4-methyl-2-oxopentanoate + CO2 + NADH [RHEA:32271]
Step 4 of 4: branched-chain-amino-acid transaminase (EC 2.6.1.42). Genes: Deide_09200 (C1D1S3)
  L-leucine + 2-oxoglutarate = 4-methyl-2-oxopentanoate + L-glutamate [RHEA:18321]
  L-valine + 2-oxoglutarate = 3-methyl-2-oxobutanoate + L-glutamate [RHEA:24813]
  L-isoleucine + 2-oxoglutarate = (S)-3-methyl-2-oxopentanoate + L-glutamate [RHEA:24801]
